A0A0G2JU22
Organism: Rattus norvegicus (translated from human by orthology)
Evidence: text mining, prediction, high-throughput screens or automatic expansion of pathway diagrams; not curated as such by hand
Identifier: A0A0G2JU22

Text-mined or predicted regulation:
- Transcription factors without a cited paper, each regulates transcription of A0A0G2JU22: A0A8I5ZMQ8, Cebpb, Ep300, Rad21, Smarcc1, Tfap2a, Tfap2c [ENCODE-distal]; A0A8I6AE94, Bach2 [ReMap, DoRothEA confidence D]; Batf [ENCODE-proximal]; Esr1, Foxa1, Gata2, Tal1 [PAZAR, DoRothEA confidence D]; Fos [ENCODE-proximal, PAZAR, DoRothEA confidence D]